Pathway: Rheumatoid arthritis - Perognathus longimembris pacificus (Pacific pocket mouse)
KEGG pathway plop05323
Organism: Perognathus longimembris pacificus (Pacific pocket mouse) (Eukaryotes > Animals > Mammals > Rodents)
Genes are placed on KEGG's reference pathway by orthology. The organism may not use every step.
Class: Human Diseases > Immune disease

Interactions and regulation (reference wiring, genes placed by orthology):
* Key: -> activation, -| inhibition, => induced expression, =| repressed expression, --- binding, -+- dissociation, ..> indirect effect, -/- lost interaction, ... state change.
* Cd80/Cd86 -> Cd28; Ctla4
* Vegfa -> Flt1/125344151 [FLT1]
* Angpt1 --- Tek
* Itgal group (Itgal, Itgb2, 125345006 [ITGB2], 125351175 [ITGB2]) --- Icam1
* Tlr2/Tlr4 -> Jun/Fos (indirect effect)
* Tnfsf11 -> Tnfrsf11a

Genes:
* 125339636: procathepsin L-like [K01365; EC 3.4.22.15]
* 125339665: procathepsin L-like [K01365; EC 3.4.22.15]
* 125341611: procathepsin L-like [K01365; EC 3.4.22.15]
* 125345279: procathepsin L-like [K01365; EC 3.4.22.15]
* 125355241: procathepsin L-like [K01365; EC 3.4.22.15]
* 125355250: procathepsin L-like [K01365; EC 3.4.22.15]
* Ctsk (125360056): cathepsin K isoform X1 [K01371; EC 3.4.22.38]
* Mmp1 (125348068): matrix metalloproteinase-1 (interstitial collagenase) [K01388; EC 3.4.24.7]
* 125349681: matrix metalloproteinase-3 (stromelysin 1, progelatinase) [K01394; EC 3.4.24.17]
* Atp6v1h (125360434): V-type proton ATPase subunit H isoform X1 [K02144]
* Atp6v1a (125351701): V-type proton ATPase catalytic subunit A [K02145; EC 7.1.2.2]
* 125343520: V-type H+-transporting ATPase subunit d [K02146]
* Atp6v0d1 (125358293): V-type proton ATPase subunit d 1 [K02146]
* Atp6v0d2 (125360442): V-type proton ATPase subunit d 2 isoform X1 [K02146]
* Atp6v1b2 (125339695): V-type proton ATPase subunit B, brain isoform [K02147]
* Atp6v1b1 (125356310): V-type proton ATPase subunit B, kidney isoform [K02147]
* Atp6v1c2 (125356732): V-type proton ATPase subunit C 2 isoform X1 [K02148]
* Atp6v1c1 (125360506): V-type proton ATPase subunit C 1 [K02148]
* Atp6v1d (125363222): V-type proton ATPase subunit D [K02149]
* Atp6v1e1 (125342719): V-type proton ATPase subunit E 1 [K02150]
* Atp6v1e2 (125356904): V-type proton ATPase subunit E 2 [K02150]
* Atp6v1f (125347115): V-type proton ATPase subunit F [K02151]
* Atp6v1g1 (125347058): V-type proton ATPase subunit G 1 [K02152]
* Atp6v1g2 (125352821): V-type proton ATPase subunit G 2 [K02152]
* Atp6v1g3 (125359245): V-type proton ATPase subunit G 3 [K02152]
* 125364758: V-type H+-transporting ATPase subunit G [K02152]
* Atp6v0e1 (125342226): V-type proton ATPase subunit e 1 isoform X1 [K02153]
* Atp6v0e2 (125347303): V-type proton ATPase subunit e 2 [K02153]
* Atp6v0a4 (125347191): V-type proton ATPase 116 kDa subunit a 4 [K02154]
* Atp6v0a2 (125349200): V-type proton ATPase 116 kDa subunit a 2 [K02154]
* Tcirg1 (125361311): V-type proton ATPase 116 kDa subunit a 3 [K02154]
* Atp6v0a1 (125366546): V-type proton ATPase 116 kDa subunit a 1 isoform X1 [K02154]
* Atp6v0c (125340321): V-type proton ATPase 16 kDa proteolipid subunit c [K02155]
* Tnf (125352808): tumor necrosis factor [K03156]
* Ltb (125352807): lymphotoxin beta (TNF superfamily, member 3) [K03157]
* Atp6v0b (125355046): V-type proton ATPase 21 kDa proteolipid subunit c'' [K03661]
* Atp6ap1 (125343736): V-type H+-transporting ATPase S1 subunit [K03662]
* 125357870: V-type H+-transporting ATPase S1 subunit [K03662]
* Fos (125363230): protein c-Fos [K04379]
* Il1a (125356088): interleukin-1 alpha [K04383]
* Jun (125355221): transcription factor Jun [K04448]
* Il1b (125356827): interleukin-1 beta [K04519]
* Ifng (125347731): interferon gamma [K04687]
* 125344151: FMS-like tyrosine kinase 1 [K05096; EC 2.7.10.1]
* Flt1 (125348386): vascular endothelial growth factor receptor 1 isoform X1 [K05096; EC 2.7.10.1]
* Tek (125361448): angiopoietin-1 receptor isoform X1 [K05121; EC 2.7.10.1]
* Tnfrsf11a (125363986): tumor necrosis factor receptor superfamily member 11A [K05147]
* 125361176: parathyroid hormone [K05261]
* 125362303: parathyroid hormone [K05261]
* Cd80 (125351083): T-lymphocyte activation antigen CD80 [K05412]
* Cd86 (125351090): T-lymphocyte activation antigen CD86 [K05413]
* Il11 (125338672): interleukin-11 [K05417]
* Il23a (125362876): interleukin-23 subunit alpha [K05426]
* Csf2 (125342101): granulocyte-macrophage colony-stimulating factor [K05427]
* Il15 (125341450): interleukin-15 [K05433]
* Vegfa (125352543): LOW QUALITY PROTEIN: vascular endothelial growth factor A [K05448]
* Csf1 (125355432): macrophage colony-stimulating factor 1 isoform X1 [K05453]
* Angpt1 (125360970): angiopoietin-1 isoform X1 [K05465]
* Tnfsf11 (125347869): tumor necrosis factor ligand superfamily member 11 [K05473]
* Tnfsf13 (125365460): tumor necrosis factor ligand superfamily member 13 [K05475]
* Tnfsf13b (125347552): tumor necrosis factor ligand superfamily member 13B [K05476]
* Il18 (125348036): interleukin 18 [K05482]
* Itgal (125341191): integrin alpha-L [K05718]
* 125345006: integrin beta-2-like [K06464]
* 125351175: LOW QUALITY PROTEIN: integrin beta-2-like [K06464]
* Itgb2 (125351390): integrin beta-2 isoform X1 [K06464]
* Cd28 (125350374): T-cell-specific surface glycoprotein CD28 [K06470]
* Icam1 (125348743): intercellular adhesion molecule 1 [K06490]
* Ctla4 (125349933): cytotoxic T-lymphocyte-associated protein 4 [K06538]
* 125352188: HLA class II histocompatibility antigen, DM alpha chain [K06752]
* 125352379: HLA class II histocompatibility antigen, DR beta 4 chain-like [K06752]
* 125352715: HLA class II histocompatibility antigen, DP beta 1 chain [K06752]
* 125352717: HLA class II histocompatibility antigen, DP alpha 1 chain isoform X1 [K06752]
* 125352718: HLA class II histocompatibility antigen, DO alpha chain [K06752]
* 125352720: HLA class II histocompatibility antigen, DM beta chain [K06752]
* 125352723: HLA class II histocompatibility antigen, DO beta chain-like isoform X1 [K06752]
* 125352725: HLA class II histocompatibility antigen, DR beta 3 chain-like isoform X1 [K06752]
* 125352726: HLA class II histocompatibility antigen, DR beta 4 chain-like isoform X1 [K06752]
* 125352727: HLA class II histocompatibility antigen, DR beta 4 chain-like [K06752]
* 125352728: HLA class II histocompatibility antigen, DR beta 5 chain-like [K06752]
* 125352729: HLA class II histocompatibility antigen, DR beta 5 chain-like [K06752]
* 125352734: mamu class II histocompatibility antigen, DR alpha chain [K06752]
* 125353511: LOW QUALITY PROTEIN: HLA class II histocompatibility antigen, DP beta 1 chain-like [K06752]
* Cxcl8 (125365001): interleukin-8 [K10030]
* Cxcl12 (125346572): C-X-C motif chemokine 12 [K10031]
* Tlr2 (125341577): toll-like receptor 2 [K10159]
* Tlr4 (125347394): toll-like receptor 4 [K10160]
* Ccl5 (125365906): C-C motif chemokine 5 [K12499]
* Tgfb1 (125338685): transforming growth factor beta-1 proprotein isoform X1 [K13375]
* Tgfb2 (125359114): transforming growth factor beta-2 proprotein isoform X1 [K13376]
* Tgfb3 (125363309): transforming growth factor beta-3 proprotein [K13377]
* Acp5 (125348762): tartrate-resistant acid phosphatase type 5 [K14379; EC 3.1.3.2]
* 125365537: C-C motif chemokine 2-like [K14624]
* Ccl20 (125350826): C-C motif chemokine 20 [K14625]
